One subsystem of EMBL GEMs Bacillus lentus NBRC 16444, a genome-scale metabolic model of Bacillus lentus NBRC 16444: 3 reactions and 2 genes.
The model file names no subsystems; reactions are grouped by the subsystem or pathway that their identifiers have in BiGG, VMH, KEGG or MetaCyc, so a group may be only a fragment of its pathway.

reaction | equation | compartment | EC | gene rule | PMID
Ribitol transport in via proton symporter | H+ [extracellular space] + Ribitol [extracellular space] → H+ [cytosol] + Ribitol [cytosol] | several | - | - | -
Ribitol dehydrogenase | NAD+ + Ribitol ⇌ H+ + NADH + D-Ribulose | cytosol | 1.1.1.56 | WP_066137537.1 | -
RBK Dr | ATP + D-Ribulose → ADP + H+ + D-Ribulose 5-phosphate | cytosol | 2.7.1.16, 2.7.1.47 | WP_066141268.1 | -

Subsystem: Pentose and glucuronate interconversions